A KEGG organism pathway
Organism: Chanodichthys erythropterus (predatory carp) (Eukaryotes > Animals > Fishes > Cypriniformes)
The steps and any description are KEGG's general ones. This genome's genes are matched to them by orthology.

[Interactions and regulation (reference wiring, genes placed by orthology)]
- Key: -> activation, -| inhibition, => induced expression, =| repressed expression, --- binding, -+- dissociation, ..> indirect effect, -/- lost interaction, ... state change.
- The complex of atrip + atr phosphorylates fancm, fancg and fanci
- fancm --- faap24; cenps/cenpx
- faap24 --- telo2
- telo2 -> atr
- the complex of usp1 + wdr48b/wdr48a -| fancl
- The complex of fancm + fancg + fancl + faap100 + ube2t + cenps/cenpx + fancc + faap24 + hes4/hes1 + fance + fancf ubiquitinates fanci and fancd2
- fancd2 -> brca2; fan1
- brca2 -> rad51
- fan1 -> the complex of mlh1 + pms2
- the complex of blm + rmi1 + rmi2 + top3a/top3b --- fancm; rpa1/rpa2/rpa3
- brip1 --- the complex of palb2 + brca2
- brip1 -> the complex of mlh1 + pms2
- the complex of palb2 + brca2 -> rad51c

[Genes]
- rev3l (137019332): DNA polymerase zeta [K02350; EC 2.7.7.7]
- top3a (137017767): DNA topoisomerase III [K03165; EC 5.6.2.1]
- top3b (137034183): DNA topoisomerase III [K03165; EC 5.6.2.1]
- polh (137020812): DNA polymerase eta [K03509; EC 2.7.7.7]
- poli (137034387): DNA polymerase iota [K03510; EC 2.7.7.7]
- polk (137034026): DNA polymerase kappa [K03511; EC 2.7.7.7]
- rev1 (137035560): DNA repair protein REV1 [K03515; EC 2.7.7.-]
- rad51 (137018595): (RefSeq) DNA repair protein RAD51 homolog 1 [K04482]
- hes4 (137009208): hairy and enhancer of split 1 [K06054]
- hes1 (137011085): hairy and enhancer of split 1 [K06054]
- atr (137002966): serine/threonine-protein kinase ATR [K06640; EC 2.7.11.1]
- rpa1 (137004143): replication protein A 70 kDa DNA-binding subunit [K07466]
- mlh1 (137020439): DNA mismatch repair protein MLH1 [K08734]
- brca2 (137005037): (RefSeq) breast cancer type 2 susceptibility protein [K08775]
- mus81 (137030319): crossover junction endonuclease MUS81 [K08991; EC 3.1.22.-]
- slx4 (137027825): (RefSeq) structure-specific endonuclease subunit SLX4 isoform X1 [K10484]
- fancl (137020578): (RefSeq) E3 ubiquitin-protein ligase FANCL [K10606; EC 2.3.2.27]
- rpa2 (137030027): replication protein A 32 kDa subunit [K10739]
- rpa3 (137002020): replication protein A 14 kDa subunit [K10740]
- ercc4 (137007414): DNA excision repair protein ERCC-4 [K10848; EC 3.1.-.-]
- ercc1 (137035630): DNA excision repair protein ERCC-1 [K10849]
- pms2 (137007479): DNA mismatch repair protein PMS2 [K10858]
- rad51c (137029608): RAD51-like protein 2 [K10870]
- fancc (137027088): fanconi anemia group C protein [K10890]
- fancd2 (137010930): fanconi anemia group D2 protein [K10891]
- fance (137026379): fanconi anemia group E protein [K10892]
- fancf (137015321): fanconi anemia group F protein [K10893]
- fancg (137034432): fanconi anemia group G protein [K10894]
- fanci (137014998): fanconi anemia group I protein [K10895]
- fancm (137006909): fanconi anemia group M protein [K10896]
- palb2 (137032602): partner and localizer of BRCA2 [K10897]
- faap24 (137015436): fanconi anemia-associated protein [K10898]
- blm (137023417): bloom syndrome protein [K10901; EC 5.6.2.4]
- atrip (137027860): ATR interacting protein [K10905]
- rmi1 (137026644): RecQ-mediated genome instability protein 1 [K10990]
- faap100 (137007937): fanconi anemia core complex 100 kDa subunit [K10993]
- telo2 (137013843): telomere length regulation protein [K11137]
- cenps (137010750): centromere protein S [K11511]
- usp1 (137011242): (RefSeq) ubiquitin carboxyl-terminal hydrolase 1 [K11832; EC 3.4.19.12]
- ube2t (137009350): (RefSeq) ubiquitin-conjugating enzyme E2 T [K13960; EC 2.3.2.23]
- slx1b (137030398): structure-specific endonuclease subunit SLX1 [K15078; EC 3.6.1.-]
- cenpx (137013488): centromere protein X [K15360]
- wdr48b (137002477): WD repeat-containing protein 48 [K15361]
- wdr48a (137013503): WD repeat-containing protein 48 [K15361]
- brip1 (137004916): fanconi anemia group J protein [K15362; EC 5.6.2.3]
- fan1 (137022844): fanconi-associated nuclease 1 [K15363; EC 3.1.21.-, 3.1.4.1]
- rmi2 (137017806): RecQ-mediated genome instability protein 2 [K15365]
- poln (137030965): DNA polymerase nu [K16618; EC 2.7.7.7]

This pathway is Fanconi anemia pathway - Chanodichthys erythropterus (predatory carp).
KEGG pathway cery03460
Class: Genetic Information Processing > Replication and repair

The Fanconi anemia pathway is required for the efficient repair of damaged DNA, especially interstrand cross-links (ICLs). DNA ICL is directly recognized by FANCM and associated proteins, that recruit the FA core complex. The FA core complex monoubiquitinates FANCD2 and FANCI. The monoubiquitinated FANCD2/FANCI becomes an active form and interacts with a series of DNA repair proteins and facilitates downstream repair pathways. Fanconi anemia is caused by mutations in one of at least 13 FA genes and is characterized by congenital growth abnormalities, bone marrow failure and cancer predisposition.
